A KEGG organism pathway
Organism: Mesomycoplasma dispar (Prokaryotes > Bacteria > Mycoplasmatota > Mesomycoplasma)
Genes are placed on KEGG's reference pathway by orthology. The organism may not use every step.

[Reaction sequence 1]
Step 1: Pyruvate + Thiamin diphosphate => 2-(alpha-Hydroxyethyl)thiamine diphosphate. Pyruvate + Thiamin diphosphate <=> 2-(alpha-Hydroxyethyl)thiamine diphosphate + CO2 (R00014, EC 1.2.4.1). Catalysed by pyruvate dehydrogenase E1 component subunit alpha: MDIS_03380; pyruvate dehydrogenase E1 component subunit beta: MDIS_03375.
Step 2: 2-(alpha-Hydroxyethyl)thiamine diphosphate + Enzyme N6-(lipoyl)lysine <=> [Dihydrolipoyllysine-residue acetyltransferase] S-acetyldihydrolipoyllysine + Thiamin diphosphate (R03270, EC 1.2.4.1). Catalysed by pyruvate dehydrogenase E1 component subunit alpha: MDIS_03380; pyruvate dehydrogenase E1 component subunit beta: MDIS_03375.
Step 3: [Dihydrolipoyllysine-residue acetyltransferase] S-acetyldihydrolipoyllysine <=> Acetyl-CoA + Enzyme N6-(dihydrolipoyl)lysine. Acetyl-CoA + Enzyme N6-(dihydrolipoyl)lysine <=> CoA + [Dihydrolipoyllysine-residue acetyltransferase] S-acetyldihydrolipoyllysine (R02569, EC 2.3.1.12). Catalysed by pyruvate dehydrogenase E2 component (dihydrolipoyllysine-residue acetyltransferase): MDIS_02550.
Alternative to steps 1-3: Pyruvate => Acetyl-CoA. Pyruvate + CoA + NAD+ <=> Acetyl-CoA + CO2 + NADH + H+ (R00209, EC 1.2.1.104). Catalysed by pyruvate dehydrogenase E1 component subunit alpha: MDIS_03380; pyruvate dehydrogenase E1 component subunit beta: MDIS_03375; dihydrolipoyl dehydrogenase: MDIS_03105, MDIS_02545; pyruvate dehydrogenase E2 component (dihydrolipoyllysine-residue acetyltransferase): MDIS_02550.
Step 4: Enzyme N6-(dihydrolipoyl)lysine <=> Enzyme N6-(lipoyl)lysine. Enzyme N6-(dihydrolipoyl)lysine + NAD+ <=> Enzyme N6-(lipoyl)lysine + NADH + H+ (R07618, EC 1.8.1.4). Catalysed by dihydrolipoyl dehydrogenase: MDIS_03105, MDIS_02545.

[Reaction sequence 2]
Step 1: Acetyl-CoA <=> Acetyl phosphate. Acetyl-CoA + Orthophosphate <=> CoA + Acetyl phosphate (R00230, EC 2.3.1.8). Catalysed by phosphate acetyltransferase: MDIS_02210.
Step 2: Acetyl phosphate <=> Acetate. ATP + Acetate <=> ADP + Acetyl phosphate (R00315, EC 2.7.2.1). Catalysed by acetate kinase: MDIS_02205.

[Further reactions]
Phosphoenolpyruvate => Pyruvate. ATP + Pyruvate <=> ADP + Phosphoenolpyruvate (R00200, EC 2.7.1.40). Catalysed by pyruvate kinase: MDIS_00915.
Phosphoenolpyruvate => Pyruvate. Nucleoside triphosphate + Pyruvate <=> NDP + Phosphoenolpyruvate (R02320, EC 2.7.1.40). Catalysed by pyruvate kinase: MDIS_00915.
(S)-Lactate <=> Pyruvate. (S)-Lactate + NAD+ <=> Pyruvate + NADH + H+ (R00703, EC 1.1.1.27). Catalysed by L-lactate dehydrogenase: MDIS_02340, MDIS_00980.

Name of this pathway: Pyruvate metabolism - Mesomycoplasma dispar
KEGG pathway mds00620
Class: Metabolism > Carbohydrate metabolism

[Modules complete in this genome]
Phosphate acetyltransferase-acetate kinase pathway, acetyl-CoA => acetate (M00579)
Pyruvate oxidation, pyruvate => acetyl-CoA (M00307)
